A KEGG organism pathway
Organism: Celeribacter marinus (Prokaryotes > Bacteria > Alphaproteobacteria > Celeribacter)
Projected from a reference pathway through KEGG orthologs, so not all of it need apply to this organism.

Reactions:
  L-Methionine => S-Adenosyl-L-methionine. Orthophosphate + Diphosphate + S-Adenosyl-L-methionine <=> ATP + L-Methionine + H2O (R00177, EC 2.5.1.6). Catalysed by S-adenosylmethionine synthetase: IMCC12053_1411.
  cis-beta-D-Glucosyl-2-hydroxycinnamate => cis-2-Hydroxycinnamate. cis-beta-D-Glucosyl-2-hydroxycinnamate + H2O <=> cis-2-Hydroxycinnamate + D-Glucose (R04998, EC 3.2.1.21). Catalysed by beta-glucosidase: IMCC12053_656.
  3-Dehydroshikimate => 3,5-Dehydroshikimate. 3-Dehydroshikimate + NADP+ <=> 3,5-Dehydroshikimate + NADPH + H+ (R12885, EC 1.1.1.25). Catalysed by shikimate dehydrogenase: IMCC12053_1770.

The pathway described above: Biosynthesis of various plant secondary metabolites - Celeribacter marinus
KEGG pathway cmar00999
Class: Metabolism > Biosynthesis of other secondary metabolites
